Leukotriene B4 biosynthesis in Lynx canadensis

Class: Lipid metabolism. Proteins placed by automatic annotation (unreviewed entries).

Member: leukotriene-A4 hydrolase (EC 3.3.2.6). Genes: LTA4H (A0A667H596)
  leukotriene A4 + H2O = leukotriene B4 [RHEA:22324]
